Organism: Legionella norrlandica. Proteins placed by automatic annotation (unreviewed entries).

Sub-pathway: thiamine phosphate from 4-amino-2-methyl-5-diphosphomethylpyrimidine and 4-methyl-5-(2-phosphoethyl)-thiazole
Step 1 of 1: thiamine phosphate synthase (EC 2.5.1.3). Genes: EP47_12520 (A0A0A2SRU8)
  2-(2-carboxy-4-methylthiazol-5-yl)ethyl phosphate + 4-amino-2-methyl-5-(diphosphooxymethyl)pyrimidine + 2 H(+) = thiamine phosphate + CO2 + diphosphate [RHEA:47848]
  4-methyl-5-(2-phosphooxyethyl)-thiazole + 4-amino-2-methyl-5-(diphosphooxymethyl)pyrimidine + H(+) = thiamine phosphate + diphosphate [RHEA:22328]
  2-[(2R,5Z)-2-carboxy-4-methylthiazol-5(2H)-ylidene]ethyl phosphate + 4-amino-2-methyl-5-(diphosphooxymethyl)pyrimidine + 2 H(+) = thiamine phosphate + CO2 + diphosphate [RHEA:47844]

Sub-pathway: thiamine diphosphate from thiamine phosphate
Step 1 of 1: thiamine-phosphate kinase (EC 2.7.4.16). Genes: thiL (EP47_09445, A0A0A2SRR8)
  thiamine phosphate + ATP = thiamine diphosphate + ADP [RHEA:15913]

Not placed at a step:
Member: thiazole synthase (EC 2.8.1.10). Genes: thiG (EP47_12515, A0A0A2SWP9)
  [ThiS sulfur-carrier protein]-C-terminal-Gly-aminoethanethioate + 2-iminoacetate + 1-deoxy-D-xylulose 5-phosphate = [ThiS sulfur-carrier protein]-C-terminal Gly-Gly + 2-[(2R,5Z)-2-carboxy-4-methylthiazol-5(2H)-ylidene]ethyl phosphate + 2 H2O + H(+) [RHEA:26297]
Other members. Genes: EP47_02060 (A0A0A2T5P7)

Pathway: thiamine diphosphate biosynthesis (cofactor biosynthesis) in Legionella norrlandica.
